Receptor: MLNR
Organism: Bos taurus

Ligands in cell-cell communication lists:
1. MLN (Promotilin): listed by ConnectomeDB2025; inferred from the human pair; PMID 10381885, 11259768, 11461914, 11781320, 12054506, 15677347, 16531413